# NF-kappa B signaling pathway - Macaca fascicularis (crab-eating macaque)
KEGG pathway mcf04064
Organism: Macaca fascicularis (crab-eating macaque) (Eukaryotes > Animals > Mammals > Primates)
The steps and any description are KEGG's general ones. This genome's genes are matched to them by orthology.
Class: Environmental Information Processing > Signal transduction

Nuclear factor-kappa B (NF-kappa B) is the generic name of a family of transcription factors that function as dimers and regulate genes involved in immunity, inflammation and cell survival. There are several pathways leading to NF-kappa B-activation. The canonical pathway is induced by tumour necrosis factor-alpha (TNF-alpha), interleukin-1 (IL-1) or byproducts of bacterial and viral infections. This pathway relies on IKK- mediated IkappaB-alpha phosphorylation on Ser32 and 36, leading to its degradation, which allows the p50/p65 NF-kappa B dimer to enter the nucleus and activate gene transcription. Atypical pathways are IKK-independent and rely on phosphorylation of IkappaB-alpha on Tyr42 or on Ser residues in IkappaB-alpha PEST domain. The non-canonical pathway is triggered by particular members of the TNFR superfamily, such as lymphotoxin-beta (LT-beta) or BAFF. It involves NIK and IKK-alpha-mediated p100 phosphorylation and processing to p52, resulting in nuclear translocation of p52/RelB heterodimers.

Interactions and regulation (reference wiring, genes placed by orthology):
ZAP70 activates LAT by phosphorylation.
LAT activates PLCG1.
PRKCQ activates CARD10/CARD11/CARD14 by phosphorylation.
IL1B activates IL1R1.
IL1R1 activates the complex of IRAK1/IRAK4 + MYD88 + TRAF6.
The complex of IRAK1/IRAK4 + MYD88 + TRAF6 activates the complex of TAB1/TAB2/TAB3 + MAP3K7.
102118733 [IGH] group (102118733 [IGH], 102122532 [IGH], 102124047 [IGH], 102124737 [IGH], 102125506 [IGH], 102127638 [IGH], 102128954 [IGH], 102129333 [IGH], 102132406 [IGH], 102135686 [IGH], 102136084 [IGH], 102136483 [IGH], 102136874 [IGH], 102137633 [IGH], 102139130 [IGH], 102140263 [IGH], 102141453 [IGH], 107128638 [IGH], 107130290 [IGH], 123574606 [IGH], 135971582 [IGH]) binds SYK.
SYK activates BTK by phosphorylation.
The complex of BTK + BLNK activates PLCG2.
PRKCB activates CARD10/CARD11/CARD14 by phosphorylation.
TNF activates TNFRSF1A.
TNFRSF1A activates the complex of TRAF2/TRAF5 + RIPK1 + TRADD.
The complex of TRAF2/TRAF5 + RIPK1 + TRADD activates the complex of TAB1/TAB2/TAB3 + MAP3K7.
EDA activates EDAR.
EDAR binds EDARADD.
EDARADD binds TRAF6.
TRAF6 activates the complex of TAB1/TAB2/TAB3 + MAP3K7.
EDA activates EDA2R.
EDA2R binds the complex of TRAF3 + TRAF6.
The complex of TRAF3 + TRAF6 activates the complex of TAB1/TAB2/TAB3 + MAP3K7.
BIRC3/BIRC2 ubiquitinates RIPK1.
CYLD inhibits TRAF6.
MAP3K7 activates IKBKB by phosphorylation.
IKBKB phosphorylates NFKBIA.
NFKBIA dissociates from the complex of NFKB1 + RELA.
The complex of NFKB1 + RELA induces expression of BIRC3/BIRC2, XIAP/102126399 [XIAP], BCL2L1, BCL2, GADD45B/GADD45A/GADD45G, TRAF1/TRAF2, BCL2A1, NFKB2, CXCL8, IL1B, TNF, TNFAIP3, NFKBIA, PTGS2, 102117861 [CCL4] group (102117861 [CCL4], 102136805 [CCL4], 135967628 [CCL4], 135967642 [CCL4]), CXCL2 group (CXCL2, CXCL1, 102117979 [CXCL1_2_3], 102123657 [CXCL1_2_3]) and VCAM1.
NFKB1 induces expression of CFLAR.
CD14 activates TLR4.
TLR4 activates the complex of TIRAP + MYD88 and the complex of TICAM2 + TICAM1.
The complex of TICAM2 + TICAM1 activates the complex of RIPK1 + TRAF6.
The complex of RIPK1 + TRAF6 activates the complex of TAB1/TAB2/TAB3 + MAP3K7.
The complex of TIRAP + MYD88 activates the complex of IRAK1/IRAK4 + TRAF6.
The complex of IRAK1/IRAK4 + TRAF6 activates the complex of TAB1/TAB2/TAB3 + MAP3K7.
TRIM25 ubiquitinates RIGI.
RIGI activates TRAF2/TRAF6.
TRAF2/TRAF6 activates the complex of TAB1/TAB2/TAB3 + MAP3K7.
PPP1R13L inhibits RELA.
CD40LG activates CD40.
CD40 binds TRAF6 and the complex of TRAF2 + TRAF3.
The complex of TRAF2 + TRAF3 activates MAP3K14.
MAP3K14 activates CHUK by phosphorylation.
CHUK activates NFKB2 by phosphorylation.
BIRC3/BIRC2 ubiquitinates TRAF3.
CSNK2A2/CSNK2A1/CSNK2B phosphorylates NFKBIA.
NFKBIA dissociates from the complex of NFKB1 + RELA.
The complex of NFKB1 + RELA induces expression of BCL2L1 and BCL2A1.
NFKBIA dissociates from the complex of NFKB1 + RELA.
The complex of NFKB1 + RELA induces expression of PLAU and BCL2L1.
TNFSF11 activates TNFRSF11A.
TNFRSF11A binds the complex of TRAF6 + TRAF2.
The complex of TRAF6 + TRAF2 activates MAP3K14 and the complex of TAB1/TAB2/TAB3 + MAP3K7.
The complex of LTA + LTB activates LTBR.
LTBR binds the complex of TRAF2 + TRAF5 and the complex of TRAF2 + TRAF3.
The complex of TRAF2 + TRAF5 activates MAP3K14.
MAP3K14 activates the complex of TAB1/TAB2/TAB3 + MAP3K7.
The complex of TRAF2 + TRAF3 activates MAP3K14.
TNFSF14 activates LTBR.
TNFSF13B activates TNFRSF13C.
TNFRSF13C binds the complex of TRAF2 + TRAF3.
The complex of TRAF2 + TRAF3 activates MAP3K14 and BTK.
BTK activates the complex of IKBKG/135964355 [IKBKG] + CHUK + IKBKB.
EDA2R binds the complex of TRAF3 + TRAF6.
The complex of TRAF3 + TRAF6 activates MAP3K14.
The complex of RELB + NFKB2 induces expression of CCL13, CCL19, CCL21, CXCL12, TNFSF13B and ICAM1.

Genes:
PLCG1 (102138726): 1-phosphatidylinositol 4,5-bisphosphate phosphodiesterase gamma-1 isoform X1 [K01116; EC 3.1.4.11]
PLAU (102135886): urokinase-type plasminogen activator isoform X1 [K01348; EC 3.4.21.73]
BCL2 (102138212): apoptosis regulator Bcl-2 [K02161]
BCL2A1 (102122565): bcl-2-related protein A1 [K02162]
NFKB1 (102138273): nuclear factor NF-kappa-B p105 subunit isoform X3 [K02580]
RIPK1 (101926590): receptor-interacting serine/threonine-protein kinase 1 isoform X1 [K02861; EC 2.7.11.1]
CSNK2A2 (101865560): casein kinase II subunit alpha' isoform X2 [K03097; EC 2.7.11.1]
CSNK2A1 (102125825): casein kinase II subunit alpha isoform X2 [K03097; EC 2.7.11.1]
CSNK2B (102125227): casein kinase II subunit beta isoform X1 [K03115]
TNF (102139631): tumor necrosis factor [K03156]
LTB (102135554): lymphotoxin-beta isoform X1 [K03157]
TNFRSF1A (102135285): tumor necrosis factor receptor superfamily member 1A [K03158]
LTBR (102135920): tumor necrosis factor receptor superfamily member 3 isoform X1 [K03159]
CD40 (102118696): tumor necrosis factor receptor superfamily member 5 isoform X1 [K03160]
CD40LG (102138630): CD40 ligand [K03161]
TRADD (102125087): tumor necrosis factor receptor type 1-associated DEATH domain protein isoform X2 [K03171]
TRAF1 (102126034): TNF receptor-associated factor 1 [K03172]
TRAF2 (101925175): TNF receptor-associated factor 2 isoform X4 [K03173; EC 2.3.2.27]
TRAF3 (102141355): TNF receptor-associated factor 3 isoform X1 [K03174]
TRAF6 (102128596): TNF receptor-associated factor 6 [K03175; EC 2.3.2.27]
IL1R1 (102146317): interleukin-1 receptor type 1 [K04386]
CD14 (102129342): monocyte differentiation antigen CD14 precursor [K04391]
GADD45B (102115080): growth arrest and DNA damage-inducible protein GADD45 beta [K04402]
GADD45A (102128083): growth arrest and DNA damage-inducible protein GADD45 alpha [K04402]
GADD45G (102135480): growth arrest and DNA damage-inducible protein GADD45 gamma [K04402]
TAB1 (102122493): TGF-beta-activated kinase 1 and MAP3K7-binding protein 1 isoform X1 [K04403]
TAB2 (101865975): TGF-beta-activated kinase 1 and MAP3K7-binding protein 2 [K04404]
MAP3K7 (102140498): mitogen-activated protein kinase kinase kinase 7 isoform X1 [K04427; EC 2.7.11.25]
MAP3K14 (102145584): mitogen-activated protein kinase kinase kinase 14 [K04466; EC 2.7.11.25]
CHUK (102115964): inhibitor of nuclear factor kappa-B kinase subunit alpha isoform X1 [K04467; EC 2.7.11.10]
NFKB2 (102122485): nuclear factor NF-kappa-B p100 subunit isoform X1 [K04469]
IL1B (102119749): interleukin-1 beta [K04519]
BCL2L1 (102140222): bcl-2-like protein 1 isoform X1 [K04570]
CFLAR (101867183): CASP8 and FADD-like apoptosis regulator isoform X1 [K04724]
102126399: LOW QUALITY PROTEIN: baculoviral IAP repeat-containing protein 8 [K04725; EC 2.3.2.27]
XIAP (102131393): E3 ubiquitin-protein ligase XIAP [K04725; EC 2.3.2.27]
ATM (102137525): serine-protein kinase ATM isoform X5 [K04728; EC 2.7.11.1]
MYD88 (101866832): myeloid differentiation primary response protein MyD88 isoform X1 [K04729]
IRAK1 (102134829): interleukin-1 receptor-associated kinase 1 isoform X1 [K04730; EC 2.7.11.1]
IRAK4 (102140231): interleukin-1 receptor-associated kinase 4 isoform X1 [K04733; EC 2.7.11.1]
NFKBIA (101867458): NF-kappa-B inhibitor alpha [K04734]
RELA (101867324): transcription factor p65 isoform X1 [K04735]
TNFRSF11A (102128119): tumor necrosis factor receptor superfamily member 11A [K05147]
TNFRSF13C (102116472): tumor necrosis factor receptor superfamily member 13C isoform X2 [K05151]
EDAR (102120238): tumor necrosis factor receptor superfamily member EDAR isoform X1 [K05162]
EDA2R (102116506): tumor necrosis factor receptor superfamily member 27 isoform X3 [K05163]
LBP (102124806): lipopolysaccharide-binding protein isoform X1 [K05399]
LY96 (102118398): lymphocyte antigen 96 isoform X6 [K05400]
TIRAP (102121169): toll/interleukin-1 receptor domain-containing adapter protein isoform X2 [K05403]
TICAM2 (102142245): TIR domain-containing adapter molecule 2 [K05409]
LTA (102138497): lymphotoxin-alpha [K05468]
TNFSF11 (102137946): tumor necrosis factor ligand superfamily member 11 [K05473]
TNFSF13B (102123214): tumor necrosis factor ligand superfamily member 13B isoform X1 [K05476]
TNFSF14 (102130835): tumor necrosis factor ligand superfamily member 14 isoform X1 [K05477]
EDA (102126767): ectodysplasin-A isoform X1 [K05480]
102117979: C-X-C motif chemokine 1/2/3 [K05505]
CXCL2 (102123272): C-X-C motif chemokine 2 [K05505]
102123657: growth-regulated alpha protein [K05505]
CXCL1 (102126138): growth-regulated alpha protein [K05505]
CCL19 (102134983): C-C motif chemokine 19 [K05512]
TICAM1 (102122857): TIR domain-containing adapter molecule 1 [K05842]
LYN (102118154): tyrosine-protein kinase Lyn isoform X2 [K05854; EC 2.7.10.2]
SYK (102145713): tyrosine-protein kinase SYK isoform X1 [K05855; EC 2.7.10.2]
LCK (102140916): tyrosine-protein kinase Lck isoform X1 [K05856; EC 2.7.10.2]
PLCG2 (102117471): 1-phosphatidylinositol 4,5-bisphosphate phosphodiesterase gamma-2 isoform X1 [K05859; EC 3.1.4.11]
ICAM1 (102138837): intercellular adhesion molecule 1 [K06490]
VCAM1 (102131307): vascular cell adhesion protein 1 [K06527]
102118733: putative V-set and immunoglobulin domain-containing-like protein IGHV4OR15-8 [K06856]
102122532: immunoglobulin heavy variable 4-4 [K06856]
102124047: uncharacterized protein LOC102124047 [K06856]
102124737: putative V-set and immunoglobulin domain-containing-like protein IGHV4OR15-8 [K06856]
102125506: putative V-set and immunoglobulin domain-containing-like protein IGHV4OR15-8 [K06856]
102127638: putative V-set and immunoglobulin domain-containing-like protein IGHV4OR15-8 [K06856]
102128954: putative V-set and immunoglobulin domain-containing-like protein IGHV4OR15-8 [K06856]
102129333: putative V-set and immunoglobulin domain-containing-like protein IGHV4OR15-8 [K06856]
102132406: putative V-set and immunoglobulin domain-containing-like protein IGHV4OR15-8 [K06856]
102135686: putative V-set and immunoglobulin domain-containing-like protein IGHV4OR15-8 [K06856]
102136084: uncharacterized LOC102136084 [K06856]
102136483: uncharacterized LOC102136483 [K06856]
102136874: putative V-set and immunoglobulin domain-containing-like protein IGHV4OR15-8 [K06856]
102137633: putative V-set and immunoglobulin domain-containing-like protein IGHV4OR15-8 [K06856]
102139130: putative V-set and immunoglobulin domain-containing-like protein IGHV4OR15-8 [K06856]
102140263: uncharacterized LOC102140263 [K06856]
102141453: uncharacterized LOC102141453 [K06856]
107128638: immunoglobulin heavy chain [K06856]
107130290: uncharacterized protein LOC107130290 [K06856]
123574606: uncharacterized protein LOC123574606 [K06856]
135971582: immunoglobulin heavy chain [K06856]
IKBKB (102146604): inhibitor of nuclear factor kappa-B kinase subunit beta isoform X1 [K07209; EC 2.7.11.10]
IKBKG (102115368): NF-kappa-B essential modulator isoform X1 [K07210]
135964355: NF-kappa-B essential modulator isoform X1 [K07210]
ZAP70 (102135442): tyrosine-protein kinase ZAP-70 [K07360; EC 2.7.10.2]
LAT (102143768): linker for activation of T-cells family member 1 isoform X1 [K07362]
CARD11 (102127082): caspase recruitment domain-containing protein 11 [K07367]
BCL10 (102136121): B-cell lymphoma/leukemia 10 [K07368]
MALT1 (102128652): mucosa-associated lymphoid tissue lymphoma translocation protein 1 isoform X1 [K07369; EC 3.4.22.-]
BTK (102123534): Bruton tyrosine kinase [K07370; EC 2.7.10.2]
BLNK (102138947): B-cell linker [K07371]
CYLD (101867233): ubiquitin carboxyl-terminal hydrolase CYLD [K08601; EC 3.4.19.12]
RELB (102136845): transcription factor RelB isoform X1 [K09253]
TRAF5 (102142772): TNF receptor-associated factor 5 isoform X1 [K09849]
CXCL8 (102127272): interleukin-8 [K10030]
CXCL12 (102124268): stromal cell-derived factor 1 isoform X5 [K10031]
PIDD1 (102134073): p53-induced death domain-containing protein 1 isoform X1 [K10130]
TLR4 (102136906): toll-like receptor 4 isoform X1 [K10160]
UBE2I (102142834): SUMO-conjugating enzyme UBC9 [K10577]
TRIM25 (102117091): E3 ubiquitin/ISG15 ligase TRIM25 [K10652; EC 2.3.2.27]
TNFAIP3 (101867362): tumor necrosis factor alpha-induced protein 3 isoform X2 [K11859; EC 3.4.19.12]
PTGS2 (102143028): prostaglandin G/H synthase 2 [K11987; EC 1.14.99.1]
RIGI (102141351): antiviral innate immune response receptor RIG-I isoform X1 [K12646; EC 5.6.2.6]
TAB3 (102138493): TGF-beta-activated kinase 1 and MAP3K7-binding protein 3 isoform X3 [K12793]
102117861: C-C motif chemokine 4 [K12964]
102136805: C-C motif chemokine 4 [K12964]
135967628: C-C motif chemokine 4 [K12964]
135967642: C-C motif chemokine 4 [K12964]
BIRC3 (102137780): baculoviral IAP repeat-containing protein 3 [K16060]
BIRC2 (102138168): baculoviral IAP repeat-containing protein 2 isoform X5 [K16060]
CCL21 (102135349): C-C motif chemokine 21 [K16062]
PIAS4 (102139847): E3 SUMO-protein ligase PIAS4 isoform X8 [K16065; EC 2.3.2.27]
ERC1 (102123241): ELKS/Rab6-interacting/CAST family member 1 isoform X1 [K16072]
CCL13 (102137801): C-C motif chemokine 13 [K16595]
PRKCQ (102125438): protein kinase C theta type isoform X1 [K18052; EC 2.7.11.13]
PRKCB (102116992): protein kinase C beta type isoform X1 [K19662; EC 2.7.11.13]
CARD10 (102131981): caspase recruitment domain-containing protein 10 [K20912]
CARD14 (102142931): caspase recruitment domain-containing protein 14 [K20913]
EDARADD (102139401): ectodysplasin-A receptor-associated adapter protein [K23324]
PARP1 (101925579): poly [ADP-ribose] polymerase 1 [K24070; EC 2.4.2.30]
PPP1R13L (102118559): RelA-associated inhibitor [K27356]
